UDP-N-acetyl-alpha-D-glucosamine biosynthesis in Paraburkholderia piptadeniae

Class: Nucleotide-sugar biosynthesis. Proteins placed by automatic annotation (unreviewed entries).

Sub-pathway: UDP-N-acetyl-alpha-D-glucosamine from N-acetyl-alpha-D-glucosamine 1-phosphate
Step 1 of 1: UDP-N-acetylglucosamine diphosphorylase (EC 2.7.7.23); glucosamine-1-phosphate N-acetyltransferase (EC 2.3.1.157). Genes: glmU (BN2476_420036, A0A1N7SAZ4)
  N-acetyl-alpha-D-glucosamine 1-phosphate + UTP + H(+) = UDP-N-acetyl-alpha-D-glucosamine + diphosphate [RHEA:13509]
  alpha-D-glucosamine 1-phosphate + acetyl-CoA = N-acetyl-alpha-D-glucosamine 1-phosphate + CoA + H(+) [RHEA:13725]
